L-proline degradation into L-glutamate in Halomonas binhaiensis

Class: Amino-acid degradation. Proteins placed by automatic annotation (unreviewed entries).

Sub-pathway: L-glutamate from L-proline
Step 2 of 2: L-glutamate gamma-semialdehyde dehydrogenase (EC 1.2.1.88); proline dehydrogenase (EC 1.5.5.2). Genes: putA (E4T21_12995, A0A5C1NJ82)
  L-glutamate 5-semialdehyde + NAD(+) + H2O = L-glutamate + NADH + 2 H(+) [RHEA:30235]
  L-proline + a quinone = (S)-1-pyrroline-5-carboxylate + a quinol + H(+) [RHEA:23784]
